Lipid metabolism > lipid degradation > fatty acid degradation > core beta-oxidation > acyl CoA oxidase (ACX)
Utricularia gibba, MapMan bin assignment (PLAZA 5.0)

Identifier: 5.7.3.2.1
Parent bin: Lipid metabolism > lipid degradation > fatty acid degradation > core beta-oxidation

Genes assigned to this bin (3):
- unitig_85.g27368
- unitig_736.g22759
- unitig_747.g21753
